Organism: Coraliomargarita sinensis. Proteins placed by automatic annotation (unreviewed entries).

Sub-pathway: UMP from uracil
Step 1 of 1: uracil phosphoribosyltransferase (EC 2.4.2.9). Genes: DDZ13_14105 (A0A317ZFB0)
  UMP + diphosphate = 5-phospho-alpha-D-ribose 1-diphosphate + uracil [RHEA:13017]

Pathway: UMP biosynthesis via salvage pathway (pyrimidine metabolism) in Coraliomargarita sinensis.
